A KEGG organism pathway
Organism: Xanthomonas graminis (Prokaryotes > Bacteria > other Gammaproteobacteria > Xanthomonas)
Derived from the reference map by orthology, which does not show that the pathway is active here.
Only part of this genome's gene assignments is listed here.

Reactions:
  Succinate + Quinone => Fumarate + Hydroquinone. Quinone + Succinate <=> Hydroquinone + Fumarate (R02164, EC 1.3.5.1). Catalysed by succinate dehydrogenase flavoprotein subunit: KFS84_12390; succinate dehydrogenase cytochrome b subunit: sdhC (KFS84_12400); succinate dehydrogenase membrane anchor subunit: sdhD (KFS84_12395).
  Ubiquinone + NADH + H+ => Ubiquinol + NAD+. Ubiquinone + NADH + H+ + 4 H+ <=> Ubiquinol + NAD+ + 4 H+ (R11945, EC 7.1.1.2). Catalysed by NADH-quinone oxidoreductase subunit A: KFS84_06740; NADH-quinone oxidoreductase subunit D: KFS84_06755; NADH-quinone oxidoreductase subunit E: nuoE (KFS84_06760); NADH-quinone oxidoreductase subunit F: nuoF (KFS84_06765); NADH-quinone oxidoreductase subunit G: nuoG (KFS84_06770); NADH-quinone oxidoreductase subunit H: nuoH (KFS84_06775); NADH-quinone oxidoreductase subunit I: nuoI (KFS84_06780); NADH-quinone oxidoreductase subunit K: nuoK (KFS84_06790); NADH-quinone oxidoreductase subunit L: nuoL (KFS84_06795); NADH-quinone oxidoreductase subunit N: nuoN (KFS84_06805).

Other genes on the map:
  petA (KFS84_08675): ubiquinol-cytochrome c reductase iron-sulfur subunit [K00411; EC 7.1.1.8]
  cydX (KFS84_08065): cytochrome bd-I ubiquinol oxidase subunit X [K00424; EC 7.1.1.7]
  cydB (KFS84_00260): cytochrome bd ubiquinol oxidase subunit II [K00426; EC 7.1.1.7]
  cydB (KFS84_08070): cytochrome bd ubiquinol oxidase subunit II [K00426; EC 7.1.1.7]
  ppk1 (KFS84_05375): polyphosphate kinase [K00937; EC 2.7.4.1]
  ppa (KFS84_04670): inorganic pyrophosphatase [K01507; EC 3.6.1.1]
  atpB (KFS84_19045): F-type H+-transporting ATPase subunit a [K02108]
  atpE (KFS84_19040): F-type H+-transporting ATPase subunit c [K02110]
  atpA (KFS84_19025): F-type H+/Na+-transporting ATPase subunit alpha [K02111; EC 7.1.2.2, 7.2.2.1]
  atpD (KFS84_19015): F-type H+/Na+-transporting ATPase subunit beta [K02112; EC 7.1.2.2, 7.2.2.1]
  KFS84_19010: F0F1 ATP synthase subunit epsilon [K02114]
  atpG (KFS84_19020): F-type H+-transporting ATPase subunit gamma [K02115]
  ctaD (KFS84_03315): cytochrome c oxidase subunit I [K02274; EC 7.1.1.9]
  coxB (KFS84_03310): cytochrome c oxidase subunit II [K02275; EC 7.1.1.9]
  cyoA (KFS84_14585): cytochrome o ubiquinol oxidase subunit II [K02297; EC 7.1.1.3]
  cyoB (KFS84_14580): cytochrome o ubiquinol oxidase subunit I [K02298; EC 7.1.1.3]
  cyoC (KFS84_14575): cytochrome o ubiquinol oxidase subunit III [K02299]
  cyoD (KFS84_14570): cytochrome o ubiquinol oxidase subunit IV [K02300]

The pathway described above: Oxidative phosphorylation - Xanthomonas graminis
KEGG pathway xgm00190
Class: Metabolism > Energy metabolism

Modules complete in this genome:
  NADH:quinone oxidoreductase, prokaryotes (M00144)
  Succinate dehydrogenase, prokaryotes (M00149)
  Cytochrome bc1 complex respiratory unit (M00151)
  Cytochrome c oxidase, prokaryotes (M00155)
  Cytochrome o ubiquinol oxidase (M00417)
  F-type ATPase, prokaryotes and chloroplasts (M00157)
